One subsystem of 16bestgem Saccharina latissima FEMALE, a genome-scale metabolic model of Saccharina latissima: 6 reactions and 28 genes.

1. (S)-Malate hydro-lyase
   (S)-malate <=> fumarate + H2O  (cytosol)
   Genes: (S_latissima_F_contig498_12497_1) or (S_latissima_F_contig118_1420_1) or (S_latissima_F_contig741_15277_1) or (S_latissima_F_contig21_6369_1)

2. FRD
   a menaquinol + fumarate <=> a menaquinone + succinate  (cytosol)
   Genes: (S_latissima_F_contig518_12859_1) or (S_latissima_F_contig178_4964_1) or (S_latissima_F_contig1068_562_1) or (S_latissima_F_contig849_16362_1) or (S_latissima_F_contig178_4963_1)

3. (S)-malate:NAD+ oxidoreductase
   (S)-malate + NAD+ <=> oxaloacetate + NADH + H+  (cytosol)
   Genes: (S_latissima_F_contig165_4368_1) or (S_latissima_F_contig376_10705_1) or (S_latissima_F_contig1076_646_1) or (S_latissima_F_contig2738_8534_1) or (S_latissima_F_contig406_11232_1)

4. (R)-2-Methyl-3-oxopropanoyl-CoA CoA-carbonylmutase
   (R)-methylmalonyl-CoA <=> succinyl-CoA  (cytosol)
   Genes: (S_latissima_F_contig439_11748_1) or (S_latissima_F_contig2430_7624_1) or (S_latissima_F_contig723_15115_1) or (S_latissima_F_contig142_3073_1) or (S_latissima_F_contig1525_3682_1 and S_latissima_F_contig1525_3681_1) or (S_latissima_F_contig805_15922_1) or (S_latissima_F_contig425_11541_1) or (S_latissima_F_contig6_13800_1) or (S_latissima_F_contig606_13897_1)

5. Acetyl-CoA:orthophosphate acetyltransferase
   phosphate + acetyl-CoA <=> acetyl phosphate + CoA  (cytosol)
   Genes: (S_latissima_F_contig921_16994_1) or (S_latissima_F_contig108_675_1)

6. Pyruvate:carbon-dioxide ligase (ADP-forming)
   pyruvate + hydrogencarbonate + ATP => H+ + oxaloacetate + ADP + phosphate  (cytosol)
   Genes: (S_latissima_F_contig299_9196_1) or (S_latissima_F_contig1061_534_1)

Subsystem: (S)-lactate fermentation to propanoate, acetate and hydrogen